Phosphotransferase system (PTS) - Mahella australiensis
KEGG pathway mas02060
Organism: Mahella australiensis (Prokaryotes > Bacteria > Clostridia > Mahella)
The steps and any description are KEGG's general ones. This genome's genes are matched to them by orthology.
Class: Environmental Information Processing > Membrane transport

The phosphoenolpyruvate (PEP)-dependent phosphotransferase system (PTS) is a major mechanism used by bacteria for uptake of carbohydrates, particularly hexoses, hexitols, and disaccharides, where the source of energy is from PEP. The PTS consists of two general components, enzyme I (EI) and histidine phosphocarrier protein (HPr), and of membrane-bound sugar specific permeases (enzymes II). Each enzyme II (EII) complex consists of one or two hydrophobic integral membrane domains (domains C and D) and two hydrophilic domains (domains A and B). EII complexes may exist as distinct proteins or as a single multidomain protein. The PTS catalyzes the uptake of carbohydrates and their conversion into their respective phosphoesters during transport. There are four successive phosphoryl transfers in the PTS. Initial autophosphorylation of EI, using PEP as a substrate, is followed by transfer of the phosphoryl group from EI to HPr. EIIA catalyzes the self-phosphoryl transfer from HPr after which the phosphoryl group is transferred to histidine or cysteine residues of EIIB. The sugar is transported through the membrane-bound EIIC and is phosphorylated by the appropriate sugar-specific EIIB.

## Interactions and regulation (reference wiring, genes placed by orthology)
* Key: -> activation, -| inhibition, => induced expression, =| repressed expression, --- binding, -+- dissociation, ..> indirect effect, -/- lost interaction, ... state change.
* Mahau_2716 [fruK] is linked to beta-D-Fructose 1,6-bisphosphate (relation type not given)

## Genes
* Mahau_0967: hypothetical protein [K02784]
* Mahau_1868: Phosphotransferase system, phosphocarrier protein HPr [K02784]
* Mahau_2716: 1-phosphofructokinase [K00882; EC 2.7.1.56]
